Organism: Novosphingobium taihuense. Proteins placed by automatic annotation (unreviewed entries).

Member: 7-carboxy-7-deazaguanine synthase (EC 4.3.99.3). Genes: queE (GGR37_000312, A0A7W7A872)
  6-carboxy-5,6,7,8-tetrahydropterin + H(+) = 7-carboxy-7-carbaguanine + NH4(+) [RHEA:27974]
Member: 7-cyano-7-deazaguanine synthase (EC 6.3.4.20). Genes: queC (GGR37_000012, A0A7W7A7M3)
  7-carboxy-7-carbaguanine + NH4(+) + 2 ATP = 7-cyano-7-carbaguanine + 2 AMP + 2 diphosphate + 2 H(+) [RHEA:27982]

Pathway: 7-cyano-7-deazaguanine biosynthesis (purine metabolism) in Novosphingobium taihuense.
